Organism: Setaria italica
Source: MapMan bin assignment (PLAZA 5.0)

Genes assigned to this bin (17):
Seita.2G112400, Seita.1G335800, Seita.4G084600, Seita.8G063700, Seita.9G309800, Seita.5G326100, Seita.5G079000, Seita.5G344800, Seita.2G282200, Seita.7G203300, Seita.6G039900, Seita.2G114000, Seita.7G246700, Seita.6G072700, Seita.7G061100, Seita.7G063300, Seita.7G060900

MapMan bin: RNA biosynthesis > transcriptional regulation > Homeobox  transcription factor superfamily > transcription factor (HD-ZIP IV)
Identifier: 15.5.3.3
Parent bin: RNA biosynthesis > transcriptional regulation > Homeobox  transcription factor superfamily
